Glycerolipid metabolism - Arcanobacterium canis
KEGG pathway acas00561
Organism: Arcanobacterium canis (Prokaryotes > Bacteria > Actinomycetota > Arcanobacterium)
Projected from a reference pathway through KEGG orthologs, so not all of it need apply to this organism.
Class: Metabolism > Lipid metabolism

[Reactions]
* 1-Acyl-sn-glycerol 3-phosphate => Phosphatidate. Phosphatidate + CoA <=> 1-Acyl-sn-glycerol 3-phosphate + Acyl-CoA (R02241, EC 2.3.1.51). Catalysed by 1-acyl-sn-glycerol-3-phosphate acyltransferase: P7079_01100.
* sn-Glycerol 3-phosphate => Glycerol. sn-Glycerol 3-phosphate + H2O <=> Glycerol + Orthophosphate (R00841, EC 3.1.3.21). Catalysed by glycerol-1-phosphatase: P7079_03700.
* Digalactosyl-diacylglycerol => 1,2-Diacyl-3-beta-D-galactosyl-sn-glycerol. Digalactosyl-diacylglycerol + H2O <=> 1,2-Diacyl-3-beta-D-galactosyl-sn-glycerol + D-Galactose (R04470, EC 3.2.1.22). Catalysed by alpha-galactosidase: P7079_03315.
* Glycerone => Glycerone phosphate. Phosphoenolpyruvate + Glycerone <=> Pyruvate + Glycerone phosphate (R01012, EC 2.7.1.121). Catalysed by phosphoenolpyruvate---glycerone phosphotransferase subunit DhaK: P7079_00465; phosphoenolpyruvate---glycerone phosphotransferase subunit DhaL: P7079_00455, P7079_00460.
